Pathway: Fatty acid degradation - Xiashengella succiniciproducens
KEGG pathway alkq00071
Organism: Xiashengella succiniciproducens (Prokaryotes > Bacteria > Bacteroidota > Xiashengella)
The steps and any description are KEGG's general ones. This genome's genes are matched to them by orthology.
Class: Metabolism > Lipid metabolism

## Reactions
* Hexanoyl-CoA => trans-Hex-2-enoyl-CoA. Hexanoyl-CoA + FAD <=> trans-Hex-2-enoyl-CoA + FADH2 (R04751, EC 1.3.8.1). Catalysed by butyryl-CoA dehydrogenase: M9189_05180.
* Butanoyl-CoA => Crotonoyl-CoA. Butanoyl-CoA + FAD <=> FADH2 + Crotonoyl-CoA (R01175, EC 1.3.8.1). Catalysed by butyryl-CoA dehydrogenase: M9189_05180.
* Hexadecanoic acid <=> Palmitoyl-CoA. ATP + Hexadecanoic acid + CoA <=> AMP + Palmitoyl-CoA + Diphosphate (R01280, EC 6.2.1.3). Catalysed by long-chain-fatty-acid---CoA ligase: M9189_01340, M9189_06500, M9189_07655.
* Aldehyde <=> Fatty acid. Aldehyde + NAD+ + H2O <=> Fatty acid + NADH + H+ (R00631, EC 1.2.1.3). Catalysed by aldehyde dehydrogenase (NAD+): M9189_07715.

## Modules complete in this genome
* beta-Oxidation, acyl-CoA synthesis (M00086)
